EMBL GEMs Neisseria canis ATCC 14687: Alternate Carbon Metabolism
Organism: Neisseria canis ATCC 14687
42 reactions and 27 genes.
The model file names no subsystems; reactions are grouped by the subsystem or pathway that their identifiers have in BiGG, VMH, KEGG or MetaCyc, so a group may be only a fragment of its pathway.

1. S-Propane-1,2-diol facilitated transport
   (S)-Propane-1,2-diol [extracellular space] ⇌ (S)-Propane-1,2-diol [cytosol]

2. Lacaldehyde reductase (S-propane-1,2-diol forming), EC 1.1.1.77
   H+ + L-Lactaldehyde + NADH ⇌ (S)-Propane-1,2-diol + NAD+  (cytosol)
   Genes: WP_085415497.1

3. Arabinose-5-phosphate isomerase, EC 5.3.1.13
   D-Ribulose 5-phosphate ⇌ D-Arabinose 5-phosphate  (cytosol)
   Genes: WP_085415359.1

4. N-acetylmuramate 6-phosphate hydrolase, EC 4.2.1.126
   N-acetylmuramate 6-phosphate + H2O → N-Acetyl-D-glucosamine 6-phosphate + D-Lactate  (cytosol)

5. Alcohol dehydrogenase (methanol), EC 1.1.1.244
   Methanol + NAD+ ⇌ Formaldehyde + H+ + NADH  (cytosol)
   Genes: WP_085415369.1

6. Alcohol dehydrogenase (glycerol), EC 1.1.1.72
   D-Glyceraldehyde + H+ + NADH ⇌ Glycerol + NAD+  (cytosol)
   Genes: WP_085415704.1

7. Alcohol dehydrogenase (butanol), EC 1.1.1, 1.1.1.-
   NAD+ + Butanol ⇌ Butanal + H+ + NADH  (cytosol)
   Genes: WP_085415704.1

8. Aldehyde dehydrogenase (butanal, NAD)
   Butanal + H2O + NAD+ → Butyrate (n-C4:0) + 2 H+ + NADH  (cytosol)
   Genes: WP_085356895.1

9. Allantoate amidohydrolase, EC 3.5.3.9
   Allantoate + 2 H+ + 2 H2O → CO2 + 2 Ammonium + (-)-Ureidoglycolate  (cytosol)

10. L-fucose isomerase, EC 5.3.1.3
   D Arabinose ⇌ D-Ribulose  (cytosol)
   Genes: WP_085417230.1

11. 3,5-cyclic-nucleotide phosphodiesterase
   H2O + Cyclic diguanosine monophosphate → H+ + 5-Phosphoguanylyl(3->5)guanosine  (cytosol)
   Genes: WP_085417475.1

12. Cytidine hydrolase, EC 3.2.2.8
   Cytidine + H2O → Cytosine + D-Ribose  (cytosol)

13. Ribokinase, EC 2.7.1.15
   ATP + D-Ribose → ADP + H+ + Alpha-D-Ribose 5-phosphate  (cytosol)
   Genes: WP_085416290.1

14. Deoxyribokinase, EC 2.7.1.15
   ATP + Deoxyribose → 2-Deoxy-D-ribose 5-phosphate + ADP + H+  (cytosol)
   Genes: WP_085416290.1

15. Deoxyribose-phosphate aldolase, EC 4.1.2.4
   2-Deoxy-D-ribose 5-phosphate → Acetaldehyde + Glyceraldehyde 3-phosphate  (cytosol)

16. Aldehyde dehydrogenase (acetaldehyde, NAD), EC 1.2.1.5
   Acetaldehyde + H2O + NAD+ → Acetate + 2 H+ + NADH  (cytosol)
   Genes: WP_085356895.1 or WP_085415435.1

17. Fructose-1-phosphate kinase, EC 2.7.1.56
   ATP + D-Fructose 1-phosphate → ADP + D-Fructose 1,6-bisphosphate + H+  (cytosol)

18. Glycerol-3-phosphate dehydrogenase (NADP), EC 1.1.1.94
   Glycerol 3-phosphate + NADP+ ⇌ Dihydroxyacetone phosphate + H+ + NADPH  (cytosol)
   Genes: WP_085415362.1

19. Galactokinase, EC 2.7.1.6
   ATP + D-Galactose ⇌ ADP + Alpha-D-Galactose 1-phosphate + H+  (cytosol)

20. UDPglucose--hexose-1-phosphate uridylyltransferase, EC 2.7.7.12
   Alpha-D-Galactose 1-phosphate + UDPglucose ⇌ D-Glucose 1-phosphate + UDPgalactose  (cytosol)

21. Phosphoglucomutase, EC 5.4.2.5
   D-Glucose 1-phosphate ⇌ D-Glucose 6-phosphate  (cytosol)

22. UDPglucose 4-epimerase, EC 5.1.3.2
   UDPglucose ⇌ UDPgalactose  (cytosol)

23. Hydroxypyruvate reductase (NADH), EC 1.1.1.81
   H+ + Hydroxypyruvate + NADH → (R)-Glycerate + NAD+  (cytosol)
   Genes: WP_085417260.1

24. Lactaldehyde dehydrogenase, EC 1.2.1.22
   H2O + L-Lactaldehyde + NAD+ → 2 H+ + L-Lactate + NADH  (cytosol)
   Genes: WP_085356895.1

25. 2-oxopent-4-enoate hydratase, EC 4.2.1.80
   H2O + 2-Oxopent-4-enoate → 4-Hydroxy-2-oxopentanoate  (cytosol)
   Genes: WP_085417241.1 or WP_085417244.1

26. 4-hydroxy-2-oxopentanoate aldolase, EC 4.1.3.39
   4-Hydroxy-2-oxopentanoate → Acetaldehyde + Pyruvate  (cytosol)
   Genes: WP_085417245.1

27. Methylisocitrate lyase, EC 4.1.3.30
   Methylisocitrate ⇌ Pyruvate + Succinate  (cytosol)
   Genes: WP_085417216.1

28. Propanoyl-CoA: succinate CoA-transferase, EC 2.8.3.1
   Propanoyl-CoA + Succinate → Propionate (n-C3:0) + Succinyl-CoA  (cytosol)
   Genes: WP_085417007.1

29. Acetate-CoA ligase (ADP-forming), EC 6.2.1.13
   ATP + CoA + Propionate (n-C3:0) → ADP + Phosphate + Propanoyl-CoA  (cytosol)

30. 2-methylcitrate synthase, EC 2.3.3.5
   H2O + Oxaloacetate + Propanoyl-CoA → 2-Methylcitrate + CoA + H+  (cytosol)
   Genes: WP_085417214.1

31. 2-methylcitrate dehydratase, EC 4.2.1.79
   2-Methylcitrate → Cis-2-Methylaconitate + H2O  (cytosol)

32. 2-methylisocitrate dehydratase, EC 4.2.1.99
   Cis-2-Methylaconitate + H2O ⇌ Methylisocitrate  (cytosol)
   Genes: WP_085417015.1 or WP_085417211.1

33. Phosphate acetyltransferase, EC 2.3.1.8
   Phosphate + Propanoyl-CoA → CoA + Propanoyl phosphate  (cytosol)
   Genes: WP_085417125.1

34. Propionate kinase, EC 2.7.2.15
   ADP + Propanoyl phosphate ⇌ ATP + Propionate (n-C3:0)  (cytosol)
   Genes: WP_085416631.1 or WP_085417405.1

35. Phosphoglycolate phosphatase, EC 3.1.3.18
   2-Phosphoglycolate + H2O → Glycolate + Phosphate  (cytosol)
   Genes: WP_085416412.1 or WP_085416772.1

36. Phosphomannomutase, EC 5.4.2.8
   D-Mannose 1-phosphate ⇌ D-Mannose 6-phosphate  (cytosol)
   Genes: WP_085416250.1 or WP_085417147.1

37. UDP-N-acetyl-D-galactosamine pyrophosphohydrolase (periplasm), EC 3.6.1.45
   H2O + UDP-N-acetyl-D-galactosamine → N-Acetyl-D-galactosamine 1-phosphate + 2 H+ + UMP  (periplasm)
   Genes: WP_085417151.1

38. UDP-N-acetyl-D-glucosamine pyrophosphohydrolase (periplasm), EC 3.6.1.45
   H2O + UDP-N-acetyl-D-glucosamine → N-Acetyl-D-glucosamine 1-phosphate + 2 H+ + UMP  (periplasm)
   Genes: WP_085417151.1

39. UDPgalactose pyrophosphohydrolase, EC 3.6.1.45
   H2O + UDPgalactose → Alpha-D-Galactose 1-phosphate + 2 H+ + UMP  (periplasm)
   Genes: WP_085417151.1

40. UDPglucose pyrophosphohydrolase, EC 3.6.1.9
   H2O + UDPglucose → D-Glucose 1-phosphate + 2 H+ + UMP  (periplasm)
   Genes: WP_085417151.1

41. UDP-D-glucuronate pyrophosphohydrolase (periplasm)
   H2O + UDP-D-glucuronate → D-Glucuronate 1-phosphate + 2 H+ + UMP  (periplasm)
   Genes: WP_085417151.1

42. 3-methyl-2-oxobutanoate dehydrogenase (ferredoxin)
   3-Methyl-2-oxobutanoate + CoA + Ferredoxin (oxidized form 4:2) ⇌ CO2 + H+ + Isobutyryl-CoA + Ferredoxin (reduced form 4:2)  (cytosol)

Genes: WP_085415359.1, WP_085415369.1, WP_085415704.1, WP_085356895.1, WP_085415435.1, WP_085417230.1, WP_085417475.1, WP_085416290.1, WP_085415362.1, WP_085417245.1, WP_085417260.1, WP_085415497.1, WP_085417216.1, WP_085417214.1, WP_085417015.1, WP_085417211.1, WP_085417241.1, WP_085417244.1, WP_085416412.1, WP_085416772.1, WP_085416250.1, WP_085417147.1, WP_085416631.1, WP_085417405.1, WP_085417007.1, WP_085417125.1, WP_085417151.1